159836.3 (emmamglass/ProbioticsAndWomensHealth): Transport
Organism: Megasphaera hominis
42 reactions.
The model file names no subsystems; reactions are grouped by the subsystem or pathway that their identifiers have in BiGG, VMH, KEGG or MetaCyc, so a group may be only a fragment of its pathway.

1. Nonpolar-Amino-Acid-Transporting Atpase (rxn05168_c), EC 3.6.3.22
   L-Valine [extracellular] + H2O [extracellular] + ATP [cytosol] => L-Valine [cytosol] + ADP [cytosol] + Phosphate [cytosol] + H+ [cytosol]

2. Cotransport of L-cysteine and H+ (rxn47074_c)
   2 H+ [extracellular] + 2 L-Cysteine [extracellular] <=> 2 H+ [cytosol] + 2 L-Cysteine [cytosol]

3. cobalt (Co+2) transport out via proton antiport (periplasm) (rxn08240_c)
   Co2+ [extracellular] + H+ [extracellular] <=> H+ [cytosol] + Co2+ [cytosol]

4. Light_rxn_1 (rxn31584_c)
   2 NADPH [cytosol] + O2 [cytosol] + 14 H+ [cytosol] => 2 H2O [extracellular] + 2 NADP [cytosol] + 12 H+ [extracellular]

5. Chloride/Proton Antiport (rxn08233_c)
   2 Cl- [extracellular] + H+ [extracellular] <=> H+ [cytosol] + 2 Cl- [cytosol]

6. L-tyrosine transport via diffusion (extracellular to periplasm) (rxn09339_c)
   L-Tyrosine [extracellular] <=> L-Tyrosine [cytosol]

7. Nitrite Reductase (rxn13734_c), EC 1.7.2.2
   Nitrite [extracellular] + 3 methymenaquinol 7 [extracellular] + H+ [extracellular] <=> 3 methylmenaquinone 7 [cytosol] + 2 H2O [cytosol] + NH3 [cytosol]

8. Tetrathionate Reductase (rxn13752_c)
   Tetrathionate [extracellular] + methymenaquinol 7 [extracellular] <=> 2 H2S2O3 [cytosol] + methylmenaquinone 7 [cytosol]

9. Cotransport of L-methionine and H+ (rxn47471_c)
   2 L-Methionine [extracellular] + 2 H+ [extracellular] <=> 2 L-Methionine [cytosol] + 2 H+ [cytosol]

10. calcium efflux  via ABC system (rxn05513_c), EC 3.6.3.-, 3.6.3.8, 7.2.2.h
   Ca2+ [extracellular] + H2O [extracellular] + ATP [cytosol] <=> Ca2+ [cytosol] + ADP [cytosol] + Phosphate [cytosol] + H+ [cytosol]

11. Riboflavin permease (rxn05224_c)
   Riboflavin [extracellular] <=> Riboflavin [cytosol]

12. Monosaccharide-Transporting Atpase (rxn05549_c), EC 3.6.3.17
   Thyminose [extracellular] + H2O [extracellular] + ATP [cytosol] => ADP [cytosol] + Phosphate [cytosol] + H+ [cytosol] + Thyminose [cytosol]

13. Trans-Rxnavi-26433.Ce.Brachyexp.2-Deoxyribose_2-Deoxyribose (rxn29369_c)
   Thyminose [extracellular] <=> Thyminose [cytosol]

14. - (rxn32502_c)
   L-Glutamate [extracellular] + L-Proline [extracellular] <=> L-Glutamate [cytosol] + L-Proline [cytosol]

15. JM_Cre_733 (rxn34088_c)
   Oxaloacetate [extracellular] + Citrate [extracellular] + H+ [extracellular] <=> Oxaloacetate [cytosol] + H+ [cytosol] + Citrate [cytosol]

16. deoxycytidine transport via diffusion (extracellular to periplasm) (rxn08317_c)
   Deoxycytidine [extracellular] <=> Deoxycytidine [cytosol]

17. Light_rxn_2 (rxn31585_c)
   3 Phosphate [extracellular] + 3 ADP [cytosol] + 14 H+ [extracellular] <=> 3 H2O [cytosol] + 3 ATP [cytosol] + 11 H+ [cytosol]

18. Cotransport of L-leucine and H+ (rxn46214_c)
   2 H+ [extracellular] + 2 L-Leucine [extracellular] <=> 2 L-Leucine [cytosol] + 2 H+ [cytosol]

19. Nicotinamide Transport (rxn10867_c)
   Nicotinamide [extracellular] <=> Nicotinamide [cytosol]

20. Abc-Type Manganese Permease Complex (rxn05149_c), EC 3.6.3.35, 3.A.1.15.-, 7.2.2.c
   Mn2+ [extracellular] + H2O [extracellular] + ATP [cytosol] <=> Mn2+ [cytosol] + ADP [cytosol] + Phosphate [cytosol] + H+ [cytosol]

21. Oxaloacetate Decarboxylase (na pump) (rxn30509_c)
   Oxaloacetate [extracellular] + H+ [extracellular] + 2 Na+ [extracellular] <=> CO2 [cytosol] + Pyruvate [cytosol] + 2 Na+ [cytosol]

22. Cotransport of L-histidine and H+ (rxn44825_c)
   2 L-Histidine [extracellular] + 2 H+ [extracellular] <=> 2 H+ [cytosol] + 2 L-Histidine [cytosol]

23. adenosine transport via diffusion (extracellular to periplasm) (rxn08069_c)
   Adenosine [extracellular] <=> Adenosine [cytosol]

24. TRANS-RXN-227.cm (rxn29082_c)
   Citrulline [extracellular] <=> Citrulline [cytosol]

25. Thiamine Transport Via Abc System (rxn05177_c), EC 7.6.2.p
   Thiamin [extracellular] + H2O [extracellular] + ATP [cytosol] => ADP [cytosol] + Phosphate [cytosol] + H+ [cytosol] + Thiamin [cytosol]

26. Folate Transport (Plasma Membrane) (rxn29888_c)
   Folate [extracellular] <=> Folate [cytosol]

27. tryptophan uptake (rxn05222_c)
   L-Tryptophan [extracellular] <=> L-Tryptophan [cytosol]

28. nitrite transport out via proton antiport (rxn05626_c)
   H+ [extracellular] + Nitrite [extracellular] <=> H+ [cytosol] + Nitrite [cytosol]

29. Vitamin B6 Transport (Plasma Membrane) (rxn13097_c)
   Pyridoxol [extracellular] <=> Pyridoxol [cytosol]

30. Cotransport of L-phenylalanine and H+ (rxn40745_c)
   2 L-Phenylalanine [extracellular] + 2 H+ [extracellular] <=> 2 L-Phenylalanine [cytosol] + 2 H+ [cytosol]

31. Biotin ABC transporter (rxn05223_c)
   BIOT [extracellular] + H2O [extracellular] + ATP [cytosol] => ADP [cytosol] + Phosphate [cytosol] + H+ [cytosol] + BIOT [cytosol]

32. Pantothenate transport via diffusion (extracellular to periplasm) (rxn09166_c)
   PAN [extracellular] <=> PAN [cytosol]

33. Mg2+-Importing Atpase (rxn08924_c), EC 3.6.3.2, 7.2.2.m
   Mg [extracellular] + H2O [extracellular] + ATP [cytosol] => ADP [cytosol] + Phosphate [cytosol] + H+ [cytosol] + Mg [cytosol]

34. L-threonine  via sodium symport (periplasm) (rxn09306_c)
   L-Threonine [extracellular] + Na+ [extracellular] <=> L-Threonine [cytosol] + Na+ [cytosol]

35. Cotransport of L-glycine and H+ (rxn42058_c)
   2 Glycine [extracellular] + 2 H+ [extracellular] <=> 2 Glycine [cytosol] + 2 H+ [cytosol]

36. Cotransport of L-alanine and H+ (rxn47859_c)
   2 L-Alanine [extracellular] + 2 H+ [extracellular] <=> 2 L-Alanine [cytosol] + 2 H+ [cytosol]

37. Trans-Rxnbwi-115637.Ce.Maizeexp.Asn_Asn (rxn05508_c)
   H+ [extracellular] + L-Asparagine [extracellular] <=> H+ [cytosol] + L-Asparagine [cytosol]

38. L-lysine transport via diffusion (extracellular to periplasm) (rxn08856_c)
   L-Lysine [extracellular] <=> L-Lysine [cytosol]

39. sodium independent glutamine/arginine exchange (rxn27379_c)
   L-Arginine [extracellular] + L-Glutamine [extracellular] <=> L-Arginine [cytosol] + L-Glutamine [cytosol]

40. L-asparate transport via proton symport (3 H) (rxn10155_c)
   L-Aspartate [extracellular] + 3 H+ [extracellular] <=> L-Aspartate [cytosol] + 3 H+ [cytosol]

41. Cotransport of L-serine and H+ (rxn42988_c)
   2 L-Serine [extracellular] + 2 H+ [extracellular] <=> 2 L-Serine [cytosol] + 2 H+ [cytosol]

42. Trans-Rxnbwi-115637.Ce.Maizeexp.Ile_Ile (rxn05244_c)
   H+ [extracellular] + L-Isoleucine [extracellular] <=> H+ [cytosol] + L-Isoleucine [cytosol]